A KEGG organism pathway
Organism: Pengzhenrongella phosphoraccumulans (Prokaryotes > Bacteria > Actinomycetota > Pengzhenrongella)
The steps and any description are KEGG's general ones. This genome's genes are matched to them by orthology.

[Reactions]
Trinitrotoluene => 4-Hydroxylamino-2,6-dinitrotoluene. Trinitrotoluene + 2 NADPH + 2 H+ <=> 4-Hydroxylamino-2,6-dinitrotoluene + 2 NADP+ + H2O (R08014, EC 1.-.-.-). Catalysed by N-ethylmaleimide reductase: VTA80_21410.
2,4-Diamino-6-nitrotoluene <=> 2,4-Diamino-6-hydroxylaminotoluene (R08034, EC 1.2.7.1). Catalysed by pyruvate ferredoxin oxidoreductase alpha subunit: VTA80_13760; pyruvate ferredoxin oxidoreductase beta subunit: VTA80_13765; pyruvate ferredoxin oxidoreductase gamma subunit: VTA80_13755.
Trinitrotoluene => 4-Hydroxylamino-2,6-dinitrotoluene. Trinitrotoluene + 2 NADH + 2 H+ <=> 4-Hydroxylamino-2,6-dinitrotoluene + 2 NAD+ + H2O (R08017, EC 1.-.-.-). Catalysed by N-ethylmaleimide reductase: VTA80_21410.
Trinitrotoluene => 2-Hydroxylamino-4,6-dinitrotoluene. Trinitrotoluene + 2 NADH + 2 H+ <=> 2-Hydroxylamino-4,6-dinitrotoluene + 2 NAD+ + H2O (R08042, EC 1.-.-.-). Catalysed by N-ethylmaleimide reductase: VTA80_21410.

The pathway described above: Nitrotoluene degradation - Pengzhenrongella phosphoraccumulans
KEGG pathway pphp00633
Class: Metabolism > Xenobiotics biodegradation and metabolism
